Organism: Musa balbisiana. Proteins placed by automatic annotation (unreviewed entries).

Other members. Genes: C4D60_Mb11t16850 (A0A4S8J5L9)

Pathway: glutathione biosynthesis (sulfur metabolism) in Musa balbisiana.
